Predicted complex IL17A-IL2
Organism: Homo sapiens
Complex Portal accession: CPX-23495

Components:
IL2 (Interleukin-2, UniProt P60568)
IL17A (Interleukin-17A, UniProt Q16552)

hu.MAP: huMAP3_03030.1
Evidence: machine learning method evidence used in automatic assertion (ECO:0008004)